# Protein modification > phosphorylation > CK kinase superfamily > CKL protein kinase

Organism: Ostreococcus lucimarinus
Source: MapMan bin assignment (Mercator4 X4, Ensembl Plants 39)

Genes assigned to this bin (1):
- OSTLU_14134 (predicted protein)

Identifier: 18.8.4.1
Parent bin: Protein modification > phosphorylation > CK kinase superfamily
